# Solute transport > carrier-mediated transport > MFS superfamily > SP family > hexose transporter (VGT)

Organism: Salvia bowleyana
Source: MapMan bin assignment (PLAZA 5.0)

Genes assigned to this bin (3):
- SalBow6G5369
- SalBow2G0278
- SalBow1G0127

Identifier: 24.2.2.1.2
Parent bin: Solute transport > carrier-mediated transport > MFS superfamily > SP family
